Pathway: Nitrotoluene degradation - Acinetobacter johnsonii
KEGG pathway ajo00633
Organism: Acinetobacter johnsonii (Prokaryotes > Bacteria > other Gammaproteobacteria > Acinetobacter)
Projected from a reference pathway through KEGG orthologs, so not all of it need apply to this organism.
Class: Metabolism > Xenobiotics biodegradation and metabolism

## Reactions
* Trinitrotoluene => 4-Hydroxylamino-2,6-dinitrotoluene. Trinitrotoluene + 2 NADPH + 2 H+ <=> 4-Hydroxylamino-2,6-dinitrotoluene + 2 NADP+ + H2O (R08014, EC 1.-.-.-). Catalysed by nitroreductase / dihydropteridine reductase: RZ95_07885; N-ethylmaleimide reductase: RZ95_13025.
* Trinitrotoluene => 4-Hydroxylamino-2,6-dinitrotoluene. Trinitrotoluene + 2 NADH + 2 H+ <=> 4-Hydroxylamino-2,6-dinitrotoluene + 2 NAD+ + H2O (R08017, EC 1.-.-.-). Catalysed by nitroreductase / dihydropteridine reductase: RZ95_07885; N-ethylmaleimide reductase: RZ95_13025.
* Trinitrotoluene => 2-Hydroxylamino-4,6-dinitrotoluene. Trinitrotoluene + 2 NADH + 2 H+ <=> 2-Hydroxylamino-4,6-dinitrotoluene + 2 NAD+ + H2O (R08042, EC 1.-.-.-). Catalysed by nitroreductase / dihydropteridine reductase: RZ95_07885; N-ethylmaleimide reductase: RZ95_13025.
